Organism: Actinacidiphila guanduensis. Proteins placed by automatic annotation (unreviewed entries).

Member: coproporphyrinogen III oxidase (coproporphyrin-forming) (EC 1.3.3.15). Genes: SAMN05216259_110229 (A0A1H0KF68)
  coproporphyrinogen III + 3 O2 = coproporphyrin III + 3 H2O2 [RHEA:43436]
Member: coproporphyrin ferrochelatase (EC 4.99.1.9). Genes: cpfC (SAMN05216259_112133, A0A1H0MBG5)
  Fe-coproporphyrin III + 2 H(+) = coproporphyrin III + Fe(2+) [RHEA:49572]

Pathway: protoheme biosynthesis (porphyrin-containing compound metabolism) in Actinacidiphila guanduensis.
